Cyanoamino acid metabolism in Pseudomonas poae RE*1-1-14
Subsystem of Path2Models BMID000000142439, a genome-scale metabolic model of Pseudomonas poae RE*1-1-14. It holds 10 reactions and 10 genes.
The model assigns no subsystems; reactions are grouped by the KEGG pathway of their KEGG reaction, so a group may be only a fragment of its pathway. Arrows are two-way because the pipeline did not curate directions.

1. 5,10-Methylenetetrahydrofolate:glycine hydroxymethyltransferase (MNXR2619_i), EC 2.1.2.1
   (6R)-5,10-methylenetetrahydrofolate + H2O + glycine <=> L-serine + (6S)-5,6,7,8-tetrahydrofolate  (intracellular)
   Genes: glyA [H045_17115] or glyA [H045_18615] or gcvT [H045_15380] or gcvT [H045_19745]
   KEGG R00945

2. (5-Glutamyl)-peptide:amino-acid 5-glutamyltransferase (MNXR41383_i), EC 2.3.2.2
   H2O + gamma-Glutamyl-beta-cyanoalanine <=> H(+) + 3-cyano-L-alaninate + L-glutamate  (intracellular)
   Genes: ggt [H045_00140] or ggt [H045_07485] or H045_RS07875 [H045_07885]
   KEGG R03970

3. gamma-Glutamyl-beta-aminopropiononitrile amidohydrolase (MNXR59575_i), EC 2.3.2.2
   H2O + gamma-glutamyl-beta-aminopropiononitrile <=> β-aminopropionitrile + L-glutamate  (intracellular)
   Genes: ggt [H045_00140] or ggt [H045_07485] or H045_RS07875 [H045_07885]
   KEGG R03971

4. RXN-5341.c (MNXR22682_i), EC 3.2.1.21
   H2O + linamarin <=> beta-D-glucose + 2-hydroxy-2-methylpropanenitrile  (intracellular)
   Genes: bglX [H045_03735] or H045_RS05600 [H045_05610]
   KEGG R10040

5. RXN-9674.c (MNXR23958_i), EC 3.2.1.21
   beta-D-glucose + (2R)-2-hydroxy-2-methylbutanenitrile <=> lotaustralin + H2O  (intracellular)
   Genes: bglX [H045_03735] or H045_RS05600 [H045_05610]
   KEGG R10039

6. RXN-9588.c (MNXR12066_i), EC 3.2.1.-, 3.2.1.21
   H2O + dhurrin <=> beta-D-glucose + (S)-4-hydroxymandelonitrile  (intracellular)
   Genes: bglX [H045_03735] or H045_RS05600 [H045_05610]
   KEGG R10035

7. amygdalin beta-glucosidase (MNXR8496_i), EC 3.2.1.117, 3.2.1.21
   H2O + (R)-amygdalin <=> (R)-prunasin + D-glucopyranose  (intracellular)
   Genes: bglX [H045_03735] or H045_RS05600 [H045_05610]
   KEGG R02985

8. (R)-Prunasin beta-D-glucohydrolase (MNXR8497_i), EC 3.2.1.118, 3.2.1.21
   H2O + (R)-prunasin <=> mandelonitrile + D-glucopyranose  (intracellular)
   Genes: bglX [H045_03735] or H045_RS05600 [H045_05610]
   KEGG R02558

9. L-Asparagine amidohydrolase (MNXR842_i), EC 3.5.1.1, 3.5.1.38, 3.5.5.4
   NH4(+) + L-aspartate(1-) <=> L-asparagine zwitterion + H2O  (intracellular)
   Genes: H045_RS20655 [H045_20655] or H045_RS11985 [H045_12070] or asnB [H045_04705] or asnB [H045_04715] or H045_RS12560 [H045_12605]
   KEGG R00485

10. L-aspartate:ammonia ligase (AMP-forming) (MNXR844_i), EC 6.3.1.1, 6.3.5.4
   H(+) + diphosphate(3-) + AMP + L-asparagine zwitterion <=> NH4(+) + ATP + L-aspartate(1-)  (intracellular)
   Genes: asnB [H045_04705] or asnB [H045_04715] or H045_RS11985 [H045_12070] or H045_RS12560 [H045_12605] or H045_RS20655 [H045_20655]
   KEGG R00483